Lipopolysaccharide biosynthesis in Marixanthomonas spongiae

Class: Bacterial outer membrane biogenesis. Proteins placed by automatic annotation (unreviewed entries).

Member: 3-deoxy-8-phosphooctulonate synthase (EC 2.5.1.55). Genes: DDV96_03185 (A0A2U0I599)
  D-arabinose 5-phosphate + phosphoenolpyruvate + H2O = 3-deoxy-alpha-D-manno-2-octulosonate-8-phosphate + phosphate [RHEA:14053]
